# Vesicle trafficking > endocytic trafficking

Organism: Oryza sativa ssp. indica
Source: MapMan bin assignment (PLAZA 5.0)

Vesicle trafficking > endocytic trafficking > ESCRT-mediated sorting (37):
OsR498G0102200600.01, OsR498G1220823700.01, OsR498G1018899600.01, OsR498G0613209600.01, OsR498G1120766200.01, OsR498G0612229300.01, OsR498G0305605400.01, OsR498G0306910500.01, OsR498G0203007700.01, OsR498G0102101700.01, OsR498G1019030400.01, OsR498G0916877500.01, OsR498G0714613700.01, OsR498G1120699900.01, OsR498G0305606000.01, OsR498G0305351100.01, OsR498G0612916900.01, OsR498G0815301600.01, OsR498G0305606200.01, OsR498G1119346000.01, OsR498G0100149600.01, OsR498G0306637600.01, OsR498G0101856100.01, OsR498G0100149000.01, OsR498G0613046700.01,
OsR498G0205056400.01, OsR498G0100013000.01, OsR498G0101690800.01, OsR498G0714303800.01, OsR498G0613324700.01, OsR498G0408991600.01, OsR498G0713849700.01, OsR498G0509563700.01, OsR498G0306417600.01, OsR498G0917907000.01, OsR498G0204237600.01, OsR498G0305095900.01

Vesicle trafficking > endocytic trafficking > Retromer-mediated protein recycling (12):
- OsR498G0102252800.01
- OsR498G0102384200.01
- OsR498G0203133400.01
- OsR498G0203375600.01
- OsR498G0307223300.01
- OsR498G0510585900.01
- OsR498G1018290700.01
- OsR498G1119310800.01
- OsR498G1120561300.01
- OsR498G1220817600.01
- OsR498G1221400300.01
- OsR498G1221667300.01

Vesicle trafficking > endocytic trafficking > ubiquitylated cargo adaptation (15):
- OsR498G0100473100.01
- OsR498G0612560000.01
- OsR498G0100863300.01
- OsR498G0102246600.01
- OsR498G0815048900.01
- OsR498G0510554800.01
- OsR498G1119569000.01
- OsR498G0917308100.01
- OsR498G0101054600.01
- OsR498G1018978000.01
- OsR498G1018975400.01
- OsR498G0511033500.01
- OsR498G1018978600.01
- OsR498G0204592300.01
- OsR498G1019254100.01

Vesicle trafficking > endocytic trafficking > endocytic recycling (3):
OsR498G0203003800.01, OsR498G0409460100.01, OsR498G0613212500.01

Vesicle trafficking > endocytic trafficking > clathrin-independent machinery (3):
OsR498G1018931000.01, OsR498G1018924900.01, OsR498G1018930000.01

Identifier: 22.4
Parent bin: Vesicle trafficking
Child terms with annotated genes: Vesicle trafficking > endocytic trafficking > ESCRT-mediated sorting (37); Vesicle trafficking > endocytic trafficking > Retromer-mediated protein recycling (12); Vesicle trafficking > endocytic trafficking > ubiquitylated cargo adaptation (15); Vesicle trafficking > endocytic trafficking > endocytic recycling (3); Vesicle trafficking > endocytic trafficking > clathrin-independent machinery (3)
